Photosystem II in Aulosira laxa NIES-50

Genome GCA_002368055.1 (Cyanobacteriota); 23 of 26 orthologous groups present.

- PsbA, Photosystem II reaction center D1, PsbA (COG5716): NIES50_14120 (BAZ72855.1, 351 aa), NIES50_21570 (BAZ73592.1, 360 aa), NIES50_29260 (BAZ74354.1, 360 aa), NIES50_31900 (BAZ74612.1, 351 aa), NIES50_32770 (BAZ74698.1, 360 aa), NIES50_35510 (BAZ74971.1, 360 aa), NIES50_38120 (BAZ75232.1, 360 aa), NIES50_43580 (BAZ75767.1, 360 aa), NIES50_69370 (BAZ78304.1, 361 aa)
- PsbB, Photosystem II reaction center chlorophyll a-binding protein CP47, PsbB (COG5717): NIES50_38180 (BAZ75238.1, 509 aa)
- PsbC, Photosystem II reaction center chlorophyll a-binding protein CP43, PsbC (COG5718): NIES50_14110 (BAZ72854.1, 462 aa)
- PsbE, Photosystem II cytochrome b559 alpha subunit, PsbE (COG5720): NIES50_05800 (BAZ72031.1, 82 aa)
- PsbF, Photosystem II cytochrome b559 beta chain, PsbF (COG5721): NIES50_05790 (BAZ72030.1, 45 aa)
- PsbH, Photosystem II reaction center 10 kDa phosphoprotein, PsbH (COG5722): NIES50_01420 (BAZ71599.1, 67 aa)
- PsbI, Photosystem II reaction center protein I, PsbI, oxygen-evolving center (COG5723): NIES50_09270 (BAZ72373.1, 38 aa)
- PsbK, Photosystem II reaction center protein K, PsbK (COG5725): NIES50_64740 (BAZ77841.1, 45 aa)
- PsbM, Photosystem II reaction center protein M, PsbM (COG5727): NIES50_64760 (BAZ77843.1, 38 aa)
- PsbN, Photosystem II reaction center protein N, PsbN (COG5728): NIES50_01430 (BAZ71600.1, 43 aa)
- PsbO, Photosystem II reaction center Mn-stabilizing protein, PsbO (COG5729): NIES50_05720 (BAZ72023.1, 277 aa)
- PsbP, Photosystem II reaction center protein P, PsbP (COG5730): NIES50_65560 (BAZ77923.1, 181 aa)
- PsbT, Photosystem II reaction center protein T, PsbT/Ycf8 (COG5731): NIES50_38190 (BAZ75239.1, 34 aa)
- PsbW, Photosystem II reaction center protein W, PsbW/Psb28/Ycf79 (COG5732): NIES50_31420 (BAZ74566.1, 122 aa), NIES50_32960 (BAZ74717.1, 111 aa)
- PsbX, Photosystem II reaction center protein X, PsbX (COG5733): NIES50_01740 (BAZ71631.1, 39 aa)
- PsbY, Photosystem II reaction center protein Y, PsbY (COG5734): NIES50_10790 (BAZ72525.1, 41 aa)
- PsbZ, Photosystem II reaction center protein Z, PsbZ/Ycf9 (COG5735): NIES50_15090 (BAZ72952.1, 62 aa)
- Psb27, Photosystem II reaction center 11 kD protein, Psb27 (COG5736): NIES50_14350 (BAZ72878.1, 133 aa)
- PsbU, Photosystem II 12 kDa extrinsic protein PsbU (COG5737): NIES50_23230 (BAZ73757.1, 141 aa)
- PsbV, Photosystem II cytochrome c550, PsbV (COG5738): NIES50_18610 (BAZ73297.1, 165 aa), NIES50_18620 (BAZ73298.1, 163 aa)
- PsbQ, Photosystem II oxygen-evolving enhancer PsbQ/CyanoQ (COG5739): NIES50_22900 (BAZ73724.1, 154 aa)
- THF1, Photosystem II biogenesis protein Psb29 (thylakoid formation protein THF1) (COG5740): NIES50_08660 (BAZ72312.1, 235 aa)
- Ycf12, Photosystem II subunit Psb30 (=Ycf12) (COG5741): NIES50_19910 (BAZ73426.1, 40 aa)
Not found in this genome: PsbD (COG5719), PsbJ (COG5724), PsbL (COG5726)
